Organism: Podilymbus podiceps. Proteins placed by automatic annotation (unreviewed entries).

Member: hexokinase (EC 2.7.1.1); glucokinase (EC 2.7.1.2). Genes: Hk2_1 (PODPOD_R12331, A0A7L0T3X1), Hk1_1 (PODPOD_R00642, A0A7L0TEY7), Hk1_0 (PODPOD_R00640, A0A7L0TGS4)
  D-glucose + ATP = D-glucose 6-phosphate + ADP + H(+) [RHEA:17825]
  a D-hexose + ATP = a D-hexose 6-phosphate + ADP + H(+) [RHEA:22740]
  D-fructose + ATP = D-fructose 6-phosphate + ADP + H(+) [RHEA:16125]
Member: hexokinase (EC 2.7.1.1); glucokinase (EC 2.7.1.2). Genes: Hk2_0 (PODPOD_R00272, A0A7L0SIP6)
  D-glucose + ATP = D-glucose 6-phosphate + ADP + H(+) [RHEA:17825]
  a D-hexose + ATP = a D-hexose 6-phosphate + ADP + H(+) [RHEA:22740]
  D-fructose + ATP = D-fructose 6-phosphate + ADP + H(+) [RHEA:16125]
  D-mannose + ATP = D-mannose 6-phosphate + ADP + H(+) [RHEA:11028]

Pathway: hexose metabolism (carbohydrate metabolism) in Podilymbus podiceps.
